Agmatine biosynthesis in Rhodanobacter glycinis

Class: Amine and polyamine biosynthesis. Proteins placed by automatic annotation (unreviewed entries).

Sub-pathway: agmatine from L-arginine
Step 1 of 1: arginine decarboxylase (EC 4.1.1.19). Genes: speA (SAMN05192579_11354, A0A1I4EPJ4), speA (EAH88_08390, A0A502C9T1)
  L-arginine + H(+) = agmatine + CO2 [RHEA:17641]
